Carbohydrate-active enzymes of one genome, by CAZy family (locus or protein name [GenBank protein]).
Glycoside Hydrolases (GH) in 112 proteins; GlycosylTransferases (GT) in 51 proteins; Polysaccharide Lyases (PL) in 5 proteins; Carbohydrate Esterases (CE) in 7 proteins; Carbohydrate-Binding Modules (CBM) in 16 proteins

GH1
  J167_04416 [AJZ55735.1]
GH2
  J167_01073 [AJZ52462.1]
  J167_03033 [AJZ54371.1]
  J167_03861 [AJZ55182.1]
  J167_00127 [AJZ51528.1]
  J167_03344 [AJZ54678.1]
GH3
  J167_00143 [AJZ51544.1]
  J167_02621 [AJZ53966.1]
  J167_04600 [AJZ55916.1]
  J167_02891 [AJZ54230.1]
  J167_03007 [AJZ54345.1]
  J167_03345 [AJZ54679.1]
GH4
  J167_03350 [AJZ54684.1]
GH5
  J167_02618 [AJZ53963.1]
  J167_00112 [AJZ51513.1]
  J167_00817 [AJZ52209.1]
  J167_00111 [AJZ51512.1]
  J167_00488 [AJZ51880.1]
GH5+CBM2
  J167_03954 [AJZ55275.1]
GH8
  J167_04194 [AJZ55513.1]
GH9
  J167_02221 [AJZ53575.1]
GH10
  J167_00123 [AJZ51524.1]
  J167_00125 (fragment) [AJZ51526.1]
  J167_00128 [AJZ51529.1]
GH12
  J167_04186 (fragment) [AJZ55505.1]
  J167_04185 (fragment) [AJZ55504.1]
GH13
  J167_00619 [AJZ52011.1]
  J167_02637 (fragment) [AJZ53981.1]
  J167_00620 [AJZ52012.1]
  J167_02307 [AJZ53658.1]
  J167_00903 [AJZ52294.1]
  J167_04170 [AJZ55489.1]
  J167_03765 [AJZ55088.1]
  J167_02300 [AJZ53651.1]
GH15
  J167_01330 [AJZ52707.1]
  J167_00297 [AJZ51698.1]
  J167_03478 [AJZ54810.1]
GH16
  J167_03057 [AJZ54395.1]
GH18
  J167_03342 [AJZ54676.1]
GH19
  J167_02644 [AJZ53988.1]
  J167_00941 [AJZ52332.1]
  J167_04475 [AJZ55794.1]
  J167_01207 [AJZ52592.1]
GH20
  J167_03343 [AJZ54677.1]
GH23
  J167_02156 [AJZ53510.1]
  J167_04237 [AJZ55556.1]
GH23+CBM50
  J167_01497 [AJZ52874.1]
  J167_01236 [AJZ52617.1]
GH24
  J167_01156 [AJZ52544.1]
GH28
  J167_03907 [AJZ55228.1]
  J167_02068 [AJZ53425.1]
GH29
  J167_03341 [AJZ54675.1]
  J167_03035 [AJZ54373.1]
GH30
  J167_03632 (fragment) [AJZ54956.1]
  J167_01329 [AJZ52706.1]
GH31
  J167_02316 [AJZ53667.1]
GH33
  J167_03357 [AJZ54691.1]
GH35
  J167_03347 [AJZ54681.1]
  J167_02242 [AJZ53596.1]
  J167_02317 [AJZ53668.1]
  J167_03353 [AJZ54687.1]
GH37
  J167_03963 [AJZ55284.1]
GH39
  J167_00323 [AJZ51724.1]
GH43
  J167_00119 [AJZ51520.1]
  J167_02234 [AJZ53588.1]
GH43+CBM91
  J167_00193 [AJZ51594.1]
  J167_03067 [AJZ54405.1]
  J167_00144 [AJZ51545.1]
  J167_00630 [AJZ52022.1]
GH51
  J167_03056 [AJZ54394.1]
GH53
  J167_03032 [AJZ54370.1]
  J167_01049 [AJZ52438.1]
GH67
  J167_00147 [AJZ51548.1]
GH73
  J167_01887 [AJZ53246.1]
GH74
  J167_02319 [AJZ53670.1]
GH77
  J167_00902 [AJZ52293.1]
GH84
  J167_00426 [AJZ51824.1]
GH89
  J167_03860 [AJZ55181.1]
GH92
  J167_04694 [AJZ56004.1]
  J167_01332 [AJZ52709.1]
  J167_04146 (fragment) [AJZ55465.1]
  J167_03352 [AJZ54686.1]
  J167_04147 (fragment) [AJZ55466.1]
GH94
  J167_00180 [AJZ51581.1]
GH95
  J167_02315 [AJZ53666.1]
GH97
  J167_02303 [AJZ53654.1]
  J167_01072 [AJZ52461.1]
GH98+CBM35
  J167_03745 [AJZ55069.1]
GH103
  J167_03906 [AJZ55227.1]
  J167_03494 [AJZ54826.1]
  J167_04632 [AJZ55942.1]
GH108
  J167_02726 [AJZ54067.1]
GH113
  J167_04200 [AJZ55519.1]
GH115
  J167_00181 [AJZ51582.1]
GH121
  J167_02235 [AJZ53589.1]
GH125
  J167_03351 [AJZ54685.1]
GH144
  J167_02006 [AJZ53364.1]
GH146
  J167_02231 [AJZ53585.1]
GH158
  J167_03771 [AJZ55094.1]
GH186
  J167_00466 [AJZ51858.1]
GHnc
  J167_04310 [AJZ55629.1]
  J167_01723 [AJZ53090.1]
  J167_00890 [AJZ52281.1]
  J167_02651 [AJZ53995.1]
  J167_01282 [AJZ52660.1]
  J167_03905 [AJZ55226.1]
GT1
  J167_00433 [AJZ51831.1]
  J167_02269 [AJZ53622.1]
GT2
  J167_04196 [AJZ55515.1]
  J167_04202 [AJZ55521.1]
  J167_03949 [AJZ55270.1]
  J167_00291 [AJZ51692.1]
  J167_02271 [AJZ53624.1]
  J167_03316 [AJZ54650.1]
  J167_02397 [AJZ53745.1]
  J167_04525 [AJZ55841.1]
  J167_04204 [AJZ55523.1]
  J167_04388 [AJZ55707.1]
  J167_01634 [AJZ53009.1]
  J167_02603 [AJZ53949.1]
  J167_01269 (fragment) [AJZ52647.1]
  J167_00445 [AJZ51843.1]
GT2+GT2
  J167_01909 [AJZ53268.1]
GT2+GTnc
  J167_03376 [AJZ54710.1]
GT4
  J167_04414 [AJZ55733.1]
  J167_02391 [AJZ53739.1]
  J167_00504 [AJZ51896.1]
  J167_02282 [AJZ53635.1]
  J167_02390 [AJZ53738.1]
  J167_00499 [AJZ51891.1]
  J167_03524 [AJZ54853.1]
  J167_00498 [AJZ51890.1]
  J167_04144 [AJZ55463.1]
GT5
  J167_00899 [AJZ52290.1]
GT9
  J167_01244 [AJZ52624.1]
GT19
  J167_02931 [AJZ54269.1]
GT20
  J167_03479 [AJZ54811.1]
GT25
  J167_00683 [AJZ52075.1]
GT26
  J167_00503 (fragment) [AJZ51895.1]
  J167_02277 [AJZ53630.1]
GT28
  J167_03785 [AJZ55108.1]
  J167_03784 [AJZ55107.1]
GT30
  J167_04141 [AJZ55460.1]
GT32
  J167_02215 [AJZ53569.1]
GT41
  J167_03622 [AJZ54946.1]
GT51
  J167_04062 [AJZ55383.1]
  J167_01299 [AJZ52676.1]
  J167_03317 [AJZ54651.1]
  J167_03375 [AJZ54709.1]
GT70
  J167_02279 [AJZ53632.1]
GT94
  J167_02281 [AJZ53634.1]
GT119
  J167_03786 [AJZ55109.1]
  J167_03908 [AJZ55229.1]
GT121
  J167_04526 [AJZ55842.1]
  J167_04143 [AJZ55462.1]
GTnc
  J167_04209 [AJZ55528.1]
PL1
  J167_02066 (fragment) [AJZ53423.1]
  J167_03254 [AJZ54589.1]
  J167_04238 [AJZ55557.1]
PL3
  J167_03190 [AJZ54525.1]
PL4
  J167_04184 [AJZ55503.1]
CE4
  J167_00768 [AJZ52160.1]
CE4+GH153
  J167_02602 [AJZ53948.1]
CE9
  J167_03853 [AJZ55174.1]
CE11
  J167_03778 [AJZ55101.1]
CE12
  J167_00635 [AJZ52027.1]
CE20
  J167_02318 [AJZ53669.1]
  J167_00146 [AJZ51547.1]
CBM48+GH13
  J167_00901 [AJZ52292.1]
  J167_01126 [AJZ52514.1]
  J167_00900 [AJZ52291.1]
  J167_00621 [AJZ52013.1]
  J167_00905 [AJZ52296.1]
CBM50
  J167_04531 [AJZ55847.1]
  J167_02362 [AJZ53710.1]
  J167_04576 [AJZ55892.1]

This is Xanthomonas citri pv. citri AW15.